MapMan bin: Protein biosynthesis > ribosome biogenesis > small ribosomal subunit (SSU) > SSU proteome > component RPS25
Species: Musa acuminata
Database: MapMan bin assignment (PLAZA 5.0)
Identifier: 17.1.3.1.26
Parent bin: Protein biosynthesis > ribosome biogenesis > small ribosomal subunit (SSU) > SSU proteome

Genes assigned to this bin (5):
Ma01_g20380 Ma02_g22260 Ma03_g02810 Ma07_g03400 Ma10_g15740
